Pathway: Nitrogen metabolism - Mycobacterium heckeshornense
KEGG pathway mhek00910
Organism: Mycobacterium heckeshornense (Prokaryotes > Bacteria > Actinomycetota > Mycobacterium)
Derived from the reference map by orthology, which does not show that the pathway is active here.
Class: Metabolism > Energy metabolism

The biological process of the nitrogen cycle is a complex interplay among different microorganisms catalyzing different reactions, where nitrogen is found in various oxidation states ranging from +5 in nitrate to -3 in ammonia. The core nitrogen cycle involves four reduction pathways and two oxidation pathways. Nitrogen fixation is the process of reducing atmospheric molecular nitrogen to ammonia, a biologically useful reduced form incorporated into amino acids and other vital compounds. The ability of fixing atmospheric nitrogen by the nitrogenase enzyme complex is present in restricted prokaryotes (diazotrophs). The other reduction pathways are assimilatory nitrate reduction and dissimilatory nitrate reduction both for conversion to ammonia, and denitrification. Denitrification is a respiration in which nitrate or nitrite is reduced as a terminal electron acceptor under low oxygen or anoxic conditions, producing gaseous nitrogen compounds (N2, NO and N2O) to the atmosphere. The two oxidation pathways are nitrification and anaerobic ammonium oxidation (anammox). Nitrification is the oxidation of ammonia (NH3) with oxygen into nitrite followed by the oxidation of nitrite into nitrate. The first step is performed by ammonia-oxidizing microorganisms (e.g., Nitrosomonas and Nitrosococcus) and the second step by nitrite-oxidizing microorganisms (e.g., Nitrobacter). Anammox is a biochemical process of oxidizing ammonium (NH4+) into dinitrogen gas (N2) using nitrite as an electron acceptor. It occurs in the anammoxosome, a membrane bound compartment inside the cytoplasm, of anammox bacteria (e.g., Planctomycetes).

Dissimilatory nitrate reduction, nitrate => ammonia (module M00530, complete in this genome)
(1) Nitrate => Nitrite. Nitrite + Acceptor + H2O <=> Nitrate + Reduced acceptor (R00798, EC 1.7.99.-). Catalysed by nitrate reductase / nitrite oxidoreductase, alpha subunit: narG_1 (JMUB5695_01411), narG_2 (JMUB5695_03476); nitrate reductase / nitrite oxidoreductase, beta subunit: narH (JMUB5695_01412), JMUB5695_03477; nitrate reductase gamma subunit: narI (JMUB5695_01414), JMUB5695_03479. Alternatively: Nitrate + Hydroquinone <=> Nitrite + Quinone + H2O (R09497, EC 1.7.5.1). Catalysed by nitrate reductase / nitrite oxidoreductase, alpha subunit: narG_1, narG_2; nitrate reductase / nitrite oxidoreductase, beta subunit: narH, JMUB5695_03477; nitrate reductase gamma subunit: narI, JMUB5695_03479.
(2) Nitrite => Ammonia. Ammonia + 3 NAD+ + 2 H2O <=> Nitrite + 3 NADH + 3 H+ (R00787, EC 1.7.1.15). Catalysed by nitrite reductase (NADH) large subunit: nasD_2 (JMUB5695_04456); nitrite reductase (NADH) small subunit: nirD (JMUB5695_04455).

Further reactions
* Nitric oxide => Nitrous oxide. 2 Nitric oxide + 2 Ferrocytochrome c + 2 H+ <=> Nitrous oxide + 2 Ferricytochrome c + H2O (R00294, EC 1.7.2.5). Catalysed by nitric oxide reductase subunit B: JMUB5695_01525.
* Ammonia => L-Glutamine. ATP + L-Glutamate + Ammonia <=> ADP + Orthophosphate + L-Glutamine (R00253, EC 6.3.1.2). Catalysed by glutamine synthetase: glnA2 (JMUB5695_02117), glnA1 (JMUB5695_02128), glnA3 (JMUB5695_02424).
* L-Glutamate <=> Ammonia. L-Glutamate + NAD+ + H2O <=> 2-Oxoglutarate + Ammonia + NADH + H+ (R00243, EC 1.4.1.2). Catalysed by glutamate dehydrogenase: gdh (JMUB5695_01873).
* L-Glutamate <=> Ammonia. L-Glutamate + NADP+ + H2O <=> 2-Oxoglutarate + Ammonia + NADPH + H+ (R00248, EC 1.4.1.13). Catalysed by glutamate synthase (NADPH) large chain: gltB (JMUB5695_00051); glutamate synthase (NADPH) small chain: gltD (JMUB5695_00052).
* L-Glutamine => L-Glutamate. 2 L-Glutamate + NADP+ <=> L-Glutamine + 2-Oxoglutarate + NADPH + H+ (R00114, EC 1.4.1.13). Catalysed by glutamate synthase (NADPH) large chain: gltB; glutamate synthase (NADPH) small chain: gltD.
* CO2 => HCO3-. HCO3- + H+ <=> CO2 + H2O (R10092, EC 4.2.1.1). Catalysed by carbonic anhydrase: mtcA2 (JMUB5695_00449), JMUB5695_01655.
* HCO3- + Cyanate => Carbamate. Cyanate + H+ + HCO3- <=> CO2 + Carbamate (R03546, EC 4.2.1.104). Catalysed by cyanate lyase: cynS (JMUB5695_03960).
* 2-Nitropropane => Nitrite. Ethylnitronate + Oxygen + Reduced FMN <=> Acetaldehyde + Nitrite + FMN + H2O (R00025, EC 1.13.12.16). Catalysed by nitronate monooxygenase: JMUB5695_04538, JMUB5695_03205.

Other genes on the map
* JMUB5695_04451: MFS transporter [K02575]
* JMUB5695_04452: MFS transporter [K02575]

Modules complete in this genome
* Dissimilatory nitrate reduction, nitrate => ammonia (M00530)
